Nucleotide metabolism > pyrimidines > catabolism > beta-ureidopropionase (PYD3)
Cenchrus purpureus, MapMan bin assignment (PLAZA 5.0)

Identifier: 6.2.4.5
Parent bin: Nucleotide metabolism > pyrimidines > catabolism

Genes assigned to this bin (3):
- GWHGAORA007113
- GWHGAORA048674
- GWHGAORA048748
